Organism: Oryza sativa ssp. japonica
Source: MapMan bin assignment (PLAZA 5.0)

Genes assigned to this bin (4):
- LOC4327286 (endoglucanase 3-like)
- LOC4330637 (endoglucanase 6-like)
- LOC4335944 (endoglucanase 11)
- LOC4340679 (endoglucanase 17-like)

MapMan bin: Cell wall organisation > cellulose > cellulose modification > class-B endo-1,4-beta-glucanase
Identifier: 21.1.3.1
Parent bin: Cell wall organisation > cellulose > cellulose modification
